Riboflavin metabolism - Podarcis muralis (common wall lizard)
KEGG pathway pmua00740
Organism: Podarcis muralis (common wall lizard) (Eukaryotes > Animals > Reptiles > Squamata)
The steps and any description are KEGG's general ones. This genome's genes are matched to them by orthology.
Class: Metabolism > Metabolism of cofactors and vitamins

Reactions
- Riboflavin => FMN. ATP + Riboflavin <=> ADP + FMN (R00549, EC 2.7.1.26). Catalysed by riboflavin kinase: RFK (114606528).
- FMN => FAD. ATP + FMN <=> Diphosphate + FAD (R00161, EC 2.7.7.2). Catalysed by FAD synthetase: FLAD1 (114586693).
- FMN => Riboflavin. FMN + H2O <=> Riboflavin + Orthophosphate (R00548, EC 3.1.3.2). Catalysed by tartrate-resistant acid phosphatase type 5: ACP5 (114587828); low molecular weight phosphotyrosine protein phosphatase: ACP1 (114593750); lysosomal acid phosphatase: ACP2 (114595781).
- Riboflavin => Reduced riboflavin. Reduced riboflavin + NADP+ <=> Riboflavin + NADPH + H+ (R05707, EC 1.5.1.30). Catalysed by biliverdin reductase / flavin reductase: BLVRB (114603071).
- FAD => FMN. FAD + H2O <=> AMP + FMN (R00160, EC 3.6.1.9). Catalysed by ectonucleotide pyrophosphatase/phosphodiesterase family member 1/3: ENPP3 (114594147), ENPP1 (114594148).
- FAD => FADH2. FAD + NADPH + H+ <=> FADH2 + NADP+ (R09520, EC 1.5.1.30). Catalysed by biliverdin reductase / flavin reductase: BLVRB.
